AMP biosynthesis via de novo pathway in Drosophila busckii

Class: Purine metabolism. Proteins placed by automatic annotation (unreviewed entries).

Sub-pathway: AMP from IMP
Step 1 of 2: adenylosuccinate synthase (EC 6.3.4.4). Genes: Dbus_chr3Rg1463 (A0A0M3QXY1)
  IMP + L-aspartate + GTP = N(6)-(1,2-dicarboxyethyl)-AMP + GDP + phosphate + 2 H(+) [RHEA:15753]
Step 2 of 2: adenylosuccinate lyase (EC 4.3.2.2). Genes: Dbus_chr3Lg2377 (A0A0M5J4C2)
  N(6)-(1,2-dicarboxyethyl)-AMP = fumarate + AMP [RHEA:16853]
  (2S)-2-[5-amino-1-(5-phospho-beta-D-ribosyl)imidazole-4-carboxamido]succinate = 5-amino-1-(5-phospho-beta-D-ribosyl)imidazole-4-carboxamide + fumarate [RHEA:23920]
Step 2 of 2: adenylosuccinate lyase (EC 4.3.2.2). Genes: Dbus_chr2Rg85 (A0A0M5J4D6)
  (2S)-2-[5-amino-1-(5-phospho-beta-D-ribosyl)imidazole-4-carboxamido]succinate = 5-amino-1-(5-phospho-beta-D-ribosyl)imidazole-4-carboxamide + fumarate [RHEA:23920]
  N(6)-(1,2-dicarboxyethyl)-AMP = fumarate + AMP [RHEA:16853]
